# Glycerolipid metabolism - Bifidobacterium choerinum
KEGG pathway bcho00561
Organism: Bifidobacterium choerinum (Prokaryotes > Bacteria > Actinomycetota > Bifidobacterium)
Derived from the reference map by orthology, which does not show that the pathway is active here.
Class: Metabolism > Lipid metabolism

[Reactions]
  1-Acyl-sn-glycerol 3-phosphate => Phosphatidate. Phosphatidate + CoA <=> 1-Acyl-sn-glycerol 3-phosphate + Acyl-CoA (R02241, EC 2.3.1.51). Catalysed by 1-acyl-sn-glycerol-3-phosphate acyltransferase: BcFMB_08530.
  sn-Glycerol 3-phosphate => Glycerol. sn-Glycerol 3-phosphate + H2O <=> Glycerol + Orthophosphate (R00841, EC 3.1.3.21). Catalysed by glycerol-1-phosphatase: BcFMB_06025.
  1,2-Diacyl-sn-glycerol => 3-D-Glucosyl-1,2-diacylglycerol. UDP-glucose + 1,2-Diacyl-sn-glycerol <=> UDP + 3-D-Glucosyl-1,2-diacylglycerol (R02689, EC 2.4.1.336). Catalysed by 1,2-diacylglycerol 3-beta-glucosyltransferase: BcFMB_04890.
  Digalactosyl-diacylglycerol => 1,2-Diacyl-3-beta-D-galactosyl-sn-glycerol. Digalactosyl-diacylglycerol + H2O <=> 1,2-Diacyl-3-beta-D-galactosyl-sn-glycerol + D-Galactose (R04470, EC 3.2.1.22). Catalysed by alpha-galactosidase: BcFMB_01830, BcFMB_02250, BcFMB_03150.
